One subsystem of EMBL GEMs Gordonia kroppenstedtii DSM 45133 NP8 5, a genome-scale metabolic model of Gordonia kroppenstedtii DSM 45133 NP8 5: 3 reactions and 2 genes.
The model file names no subsystems; reactions are grouped by the subsystem or pathway that their identifiers have in BiGG, VMH, KEGG or MetaCyc, so a group may be only a fragment of its pathway.

reaction | equation | compartment | EC | gene rule | PMID
Murein polymerizing transglycosylase | 2 Undecaprenyl-diphospho-N-acetylmuramoyl-(N-acetylglucosamine)-L-ala-D-glu-meso-2,6-diaminopimeloyl-D-ala-D-ala [cytosol] => 2 H+ [cytosol] + 2 Undecaprenyl diphosphate [cytosol] + Two linked disacharide pentapeptide murein units (uncrosslinked, middle of chain) [periplasm] | several | - | WP_018178876.1 | -
Murein D,D-carboxypeptidase (murein5p5p) (periplasm) | H2O + Two linked disacharide pentapeptide murein units (uncrosslinked, middle of chain) => D-Alanine + Two linked disacharide pentapeptide and tetrapeptide murein units (uncrosslinked, middle of chain) | periplasm | 3.4.16.4 | WP_018177925.1 | -
Murein D,D-carboxypeptidase (murein5p4p) (periplasm) | H2O + Two linked disacharide pentapeptide and tetrapeptide murein units (uncrosslinked, middle of chain) => D-Alanine + Two linked disacharide tetrapeptide murein units (uncrosslinked, middle of chain) | periplasm | 3.4.16.4 | WP_018177925.1 | -

Genes: WP_018177925.1, WP_018178876.1

Subsystem: Murein Biosynthesis